Organism: Camphora micrantha. Proteins placed by automatic annotation (unreviewed entries).

Sub-pathway: (R)-lactate from methylglyoxal
Step 1 of 2: lactoylglutathione lyase (EC 4.4.1.5). Genes: CKAN_01748300 (A0A3S3NXB7), CKAN_00046600 (A0A443N168), CKAN_01161200 (A0A443NWL0)
  (R)-S-lactoylglutathione = methylglyoxal + glutathione [RHEA:19069]

Pathway: methylglyoxal degradation (secondary metabolite metabolism) in Camphora micrantha.
